MapMan bin: Protein biosynthesis > organelle machinery > plastidial ribosome > large ribosomal subunit proteome > component psRPL29
Species: Arabidopsis thaliana
Database: MapMan bin assignment (PLAZA 5.0)
Identifier: 17.7.2.1.25
Parent bin: Protein biosynthesis > organelle machinery > plastidial ribosome > large ribosomal subunit proteome

Genes assigned to this bin (1):
- AT5G65220 (Ribosomal L29 family protein)
